# Chlorocyclohexane and chlorobenzene degradation - Polymorphobacter sp. PAMC 29334
KEGG pathway poq00361
Organism: Polymorphobacter sp. PAMC 29334 (Prokaryotes > Bacteria > Alphaproteobacteria > Polymorphobacter)
The steps and any description are KEGG's general ones. This genome's genes are matched to them by orthology.
Only part of this genome's gene assignments is listed here.
Class: Metabolism > Xenobiotics biodegradation and metabolism

Reactions
* 1,3,4,6-Tetrachloro-1,4-cyclohexadiene => 2,4,5-Trichloro-2,5-cyclohexadiene-1-ol. 1,3,4,6-Tetrachloro-1,4-cyclohexadiene + H2O <=> 2,4,5-Trichloro-2,5-cyclohexadiene-1-ol + Hydrochloric acid (R05369, EC 3.8.1.5). Catalysed by haloalkane dehalogenase: KZX46_13015.
* 2,4,5-Trichloro-2,5-cyclohexadiene-1-ol => 2,5-Dichloro-2,5-cyclohexadiene-1,4-diol. 2,4,5-Trichloro-2,5-cyclohexadiene-1-ol + H2O <=> 2,5-Dichloro-2,5-cyclohexadiene-1,4-diol + Hydrochloric acid (R05370, EC 3.8.1.5). Catalysed by haloalkane dehalogenase: KZX46_13015.
* beta-1,2,3,4,5,6-Hexachlorocyclohexane => beta-2,3,4,5,6-Pentachlorocyclohexanol. beta-1,2,3,4,5,6-Hexachlorocyclohexane + H2O <=> beta-2,3,4,5,6-Pentachlorocyclohexanol + Hydrochloric acid (R07669, EC 3.8.1.5). Catalysed by haloalkane dehalogenase: KZX46_13015.
* beta-2,3,4,5,6-Pentachlorocyclohexanol => beta-2,3,5,6-Tetrachloro-1,4-cyclohexanediol. beta-2,3,4,5,6-Pentachlorocyclohexanol + H2O <=> beta-2,3,5,6-Tetrachloro-1,4-cyclohexanediol + Hydrochloric acid (R07670, EC 3.8.1.5). Catalysed by haloalkane dehalogenase: KZX46_13015.
